Oxidative Phosphorylation in Alishewanella agri BL06
Subsystem of EMBL GEMs Alishewanella agri BL06, a genome-scale metabolic model of Alishewanella agri BL06. It holds 17 reactions and 34 genes.
The model file names no subsystems; reactions are grouped by the subsystem or pathway that their identifiers have in BiGG, VMH, KEGG or MetaCyc, so a group may be only a fragment of its pathway.

1. Cytochrome oxidase bd (ubiquinol-8: 2 protons) (periplasm)
   2 H+ [cytosol] + 0.5 O2 [cytosol] + Ubiquinol-8 [cytosol] => H2O [cytosol] + Ubiquinone-8 [cytosol] + 2 H+ [periplasm]
   Genes: WP_008984781.1 and WP_008984782.1

2. Glucose dehydrogenase (ubiquinone-8 as acceptor) (periplasm)
   Ubiquinone-8 [cytosol] + D-Glucose [periplasm] + H2O [periplasm] => Ubiquinol-8 [cytosol] + D-Gluconate [periplasm] + H+ [periplasm]
   Genes: WP_008983414.1

3. NADPH Quinone Reductase (Ubiquinone-8)
   H+ + NADPH + Ubiquinone-8 => NADP+ + Ubiquinol-8  (cytosol)
   Genes: WP_008985258.1

4. NAD transhydrogenase, EC 1.6.1.3
   NAD+ + NADPH => NADH + NADP+  (cytosol)
   Genes: WP_040291909.1

5. Nitrate reductase (Ubiquinol-8)
   2 H+ [cytosol] + Nitrate [cytosol] + Ubiquinol-8 [cytosol] => H2O [cytosol] + Nitrite [cytosol] + Ubiquinone-8 [cytosol] + 2 H+ [extracellular space]
   Genes: WP_008985357.1 and WP_008985358.1 and WP_008985359.1 and WP_008985360.1

6. Nitrate reductase (Ubiquinol-8) (periplasm)
   2 H+ [cytosol] + Nitrate [cytosol] + Ubiquinol-8 [cytosol] => H2O [cytosol] + Nitrite [cytosol] + Ubiquinone-8 [cytosol] + 2 H+ [periplasm]
   Genes: WP_008985357.1 and WP_008985358.1 and WP_008985359.1 and WP_008985360.1

7. QRr
   H+ + NADPH + Ubiquinone => NADP+ + Ubiquinol  (cytosol)
   Genes: WP_008983619.1

8. Succinate dehyrdogenase
   FADH2 + Ubiquinone-8 => FAD + Ubiquinol-8  (cytosol)
   Genes: WP_008608256.1 and WP_008983713.1 and WP_008983714.1 and WP_082628991.1

9. Thioredoxin reductase (NADPH), EC 1.8.1.9
   H+ + NADPH + Oxidized thioredoxin => NADP+ + Reduced thioredoxin  (cytosol)
   Genes: WP_008983244.1 or WP_008984896.1 or WP_008985026.1 or (WP_008609714.1 and WP_008983244.1) or (WP_008983244.1 and WP_008985026.1)

10. CYO1b
   0.5 O2 + 2 Ferrocytochrome c C42H53FeN8O6S2 => H2O + 2 Ferricytochrome c  (cytosol)
   Genes: (WP_008983282.1 and WP_008983283.1 and WP_008983284.1 and WP_008983285.1) or (WP_008985153.1 and WP_008985154.1 and WP_008985155.1 and WP_008985156.1)

11. CYO1 KT
   2 H+ [cytosol] + Ubiquinol-8 [cytosol] + 2 Ferricytochrome c [cytosol] => Ubiquinone-8 [cytosol] + 2 H+ [periplasm] + 2 Ferrocytochrome c C42H53FeN8O6S2 [cytosol]
   Genes: WP_008984607.1 and WP_008984608.1 and WP_083847139.1

12. Fumarate reductase
   Fumarate + Ubiquinol-8 => Ubiquinone-8 + Succinate  (cytosol)
   Genes: WP_008984435.1 and WP_008984436.1 and WP_008984437.1 and WP_008984438.1

13. Succinate dehydrogenase (irreversible)
   Ubiquinone-8 + Succinate => Fumarate + Ubiquinol-8  (cytosol)
   Genes: WP_008608256.1 and WP_008983713.1 and WP_008983714.1 and WP_082628991.1

14. NADH dehydrogenase (menaquinone-8 & 0 protons)
   H+ + Menaquinone 8 + NADH => Menaquinol 8 + NAD+  (cytosol)
   Genes: WP_008984028.1

15. Nitrate reductase (Menaquinol-8)
   2 H+ [cytosol] + Menaquinol 8 [cytosol] + Nitrate [cytosol] => H2O [cytosol] + Menaquinone 8 [cytosol] + Nitrite [cytosol] + 2 H+ [extracellular space]
   Genes: WP_008985357.1 and WP_008985358.1 and WP_008985359.1 and WP_008985360.1

16. NADPH Quinone Reductase (Menaquinone-8)
   H+ + Menaquinone 8 + NADPH => Menaquinol 8 + NADP+  (cytosol)
   Genes: WP_008984028.1

17. Nitrate reductase (Menaquinol-8) (periplasm)
   2 H+ [cytosol] + Menaquinol 8 [cytosol] + Nitrate [cytosol] => H2O [cytosol] + Menaquinone 8 [cytosol] + Nitrite [cytosol] + 2 H+ [periplasm]
   Genes: WP_008985357.1 and WP_008985358.1 and WP_008985359.1 and WP_008985360.1